Organism: Galdieria sulphuraria
Source: MapMan bin assignment (Mercator4 X4, Ensembl Plants 39)

Genes assigned to this bin (1):
- Gasu_47530 (uncharacterized protein)

MapMan bin: Chromatin organisation > histone chaperone activities > FACT histone chaperone complex > SPT16 component
Identifier: 12.2.2.1
Parent bin: Chromatin organisation > histone chaperone activities > FACT histone chaperone complex
